Lysine degradation - Paenibacillus glycanilyticus DQ-1
KEGG pathway pgly00310
Organism: Paenibacillus glycanilyticus DQ-1
Genes are placed on KEGG's reference pathway by orthology. The organism may not use every step.
Only part of this genome's gene assignments is listed here.
Class: Metabolism > Amino acid metabolism

[Reactions]
* [Dihydrolipoyllysine-residue succinyltransferase] S-glutaryldihydrolipoyllysine => Glutaryl-CoA. Glutaryl-CoA + Enzyme N6-(dihydrolipoyl)lysine <=> CoA + [Dihydrolipoyllysine-residue succinyltransferase] S-glutaryldihydrolipoyllysine (R02571, EC 2.3.1.61). Catalysed by 2-oxoglutarate dehydrogenase E2 component (dihydrolipoamide succinyltransferase): odhB (ACR9FF_23145).
* Enzyme N6-(dihydrolipoyl)lysine => Enzyme N6-(lipoyl)lysine. Enzyme N6-(dihydrolipoyl)lysine + NAD+ <=> Enzyme N6-(lipoyl)lysine + NADH + H+ (R07618, EC 1.8.1.4). Catalysed by dihydrolipoyl dehydrogenase: lpdA (ACR9FF_06050), lpdA (ACR9FF_11400), lpdA (ACR9FF_13125).
